UDP-alpha-D-glucuronate biosynthesis in Aequorivita lipolytica

Class: Nucleotide-sugar biosynthesis. Proteins placed by automatic annotation (unreviewed entries).

Sub-pathway: UDP-alpha-D-glucuronate from UDP-alpha-D-glucose
Step 1 of 1: UDP-glucose 6-dehydrogenase (EC 1.1.1.22). Genes: ESV24_03755 (A0A5C6YRY8)
  UDP-alpha-D-glucose + 2 NAD(+) + H2O = UDP-alpha-D-glucuronate + 2 NADH + 3 H(+) [RHEA:23596]
